HATs acetylate histones

Organism: Bos taurus
Source: Reactome R-BTA-3214847

Inferred computationally, by protein orthology, from the curated human pathway; names of forms and residue numbers follow that pathway's proteins.

Evidence (PubMed): 10373413, 16289629, 10430873, 17362198, 18722564, 12368900, 18273021, 17223684

Part of: Chromatin modifying enzymes

Steps (the source gives no order):

Step 1. KAT7-containing ING4/5 complexes acetylate Me3K-histone H3
Inputs: Me3K-histone H3 + Ac-CoA
Outputs: CoA + Ack-Me3K-histone H3
Compartment: nucleoplasm
Catalysed by: KAT7:ING4,5 dimers:MEAF6:PHF17,(15,16), histone acetyltransferase activity (EC 2.3.1.48)
Where:
  Me3K-histone H3 = any of H31_BOVIN (LOC107131750) {N6,N6,N6-trimethyl-L-lysine at 5}, Me3K10-HIST1H3A (LOC107131750), Me3K28-HIST1H3A (LOC107131750)
  Me3K10-HIST1H3A (LOC107131750): with N6,N6,N6-trimethyl-L-lysine at 10
  Me3K28-HIST1H3A (LOC107131750): with N6,N6,N6-trimethyl-L-lysine at 28
  Ac-CoA = acetyl-CoA(4-)
  CoA = coenzyme A(4-)
  Ack-Me3K-histone H3 = any of Ack-Me3K5-HIST1H3A (LOC107131750), AcK-Me3K10-HIST1H3A (LOC107131750), AcK-Me3K28-HIST1H3A (LOC107131750)
  Ack-Me3K5-HIST1H3A (LOC107131750): with N6,N6,N6-trimethyl-L-lysine at 5, N6-acetyl-L-lysine
  AcK-Me3K10-HIST1H3A (LOC107131750): with N6,N6,N6-trimethyl-L-lysine at 10, N6-acetyl-L-lysine
  AcK-Me3K28-HIST1H3A (LOC107131750): with N6,N6,N6-trimethyl-L-lysine at 28, N6-acetyl-L-lysine
  KAT7:ING4,5 dimers:MEAF6:PHF17,(15,16) = complex of PHF17,(15,16), MEAF6, ING4,5 dimers, KAT7
  PHF17,(15,16) = any of A0A3Q1LVG0, JADE2, JADE3
  ING4,5 dimers = any of ING4, ING5
  ING4 (as a complex) = complex of 2 ING4
  ING5 (as a complex) = complex of 2 ING5
Evidence (PubMed): 22334692, 19187765, 15196461, 18381289, 18623064, 22144582, 19187766, 18239855, 16387653

Step 2. NCOA1(868-1441) binds PAX3(1-319)
Inputs: NCOA1 (868-1441) + PAX3 (1-479)
Outputs: NCOA1(868-1441):PAX3(1-319)
Compartment: nucleoplasm
Where:
  NCOA1(868-1441):PAX3(1-319) = complex of NCOA1 (868-1441), PAX3 (1-479)
Evidence (PubMed): 15313887

Step 3. ATF2 acetylates histone H2B, H4
Inputs: Histone H2B, H4 + Ac-CoA
Outputs: AcK-replicative histone H2B, H4 + CoA
Compartment: nucleoplasm
Catalysed by: p-T69,T71-ATF2 homologue F1N177, histone acetyltransferase activity (EC 2.3.1.48)
Where:
  Histone H2B, H4 = any of Histone H2B, H4_BOVIN (H4C3)
  Histone H2B = any of Histone HIST1H2B, HIST2H2BE homologue E1BHL3, H2BC5, HIST3H2BB homologue H2BC26
  Histone HIST1H2B = any of HIST1H2BB, H2B1_BOVIN, HIST1H2BH homologue F2Z4E8, A0A3Q1MEU7, A0A452DJK3, Homologues of HIST1H2BL, HIST1H2BN homologue H2AC12, HIST1H2BO homologue G3MXG1
  Homologues of HIST1H2BL = any of HIST1H2BL homologue E1B7N8, HIST1H2BL homologue E1B896, HIST1H2BL homologue E1B975, HIST1H2BL homologue E1BAA6, HIST1H2BL homologue E1BDE9, HIST1H2BL homologue E1BL10, HIST1H2BL homologue E1BL49, HIST1H2BL homologue E1BM22, HIST1H2BL homologue E1BPK0, HIST1H2BL homologue F1MJU1, HIST1H2BL homologue F1N6G1, HIST1H2BL homologue G3MWH4, HIST1H2BL homologue G3MXG7, HIST1H2BL homologue G3MXL0, HIST1H2BL homologue G3MXT2, HIST1H2BL homologue G3MYB1, HIST1H2BL homologue G3MZR4, HIST1H2BL homologue G3N011, HIST1H2BL homologue G3N080, HIST1H2BL homologue G3N0F3, HIST1H2BL homologue G3N0L9, HIST1H2BL homologue G3N1G0, HIST1H2BL homologue G3N1R5, HIST1H2BL homologue G3N3L9, HIST1H2BL homologue G5E6I9, HIST1H2BL homologue G5E6T5, H2B1_BOVIN, H2B
  AcK-replicative histone H2B, H4 = any of AcK-HIST1H4 (H4C3), AcK-histone H2B
  AcK-HIST1H4 (H4C3): with N6-acetyl-L-lysine
  AcK-histone H2B = any of AcK-histone HIST1H2B, Ack-HIST2H2BE homologue E1BHL3, H2BC5 {N6-acetyl-L-lysine}, AcK-HIST3H2BB homologue H2BC26
  AcK-histone HIST1H2B = any of AcK-HIST1H2BB homologue H2AC20, AcK-HIST1H2BC homologue H2BC13, AcK-HIST1H2BH homologue F2Z4E8, AcK-HIST1H2BJ homologue A0A3Q1MEU7, AcK-HIST1H2BK homologue A0A452DJK3, Homologues of AcK-HIST1H2BL, AcK-HIST1H2BN homologue H2AC12, AcK-HIST1H2BO homologue G3MXG1
  AcK-HIST1H2BB homologue H2AC20: with N6-acetyl-L-lysine
  AcK-HIST1H2BC homologue H2BC13: with N6-acetyl-L-lysine
  AcK-HIST1H2BH homologue F2Z4E8: with N6-acetyl-L-lysine
  AcK-HIST1H2BJ homologue A0A3Q1MEU7: with N6-acetyl-L-lysine
  AcK-HIST1H2BK homologue A0A452DJK3: with N6-acetyl-L-lysine
  Homologues of AcK-HIST1H2BL = any of AcK-HIST1H2BL homologue E1B7N8, AcK-HIST1H2BL homologue E1B896, AcK-HIST1H2BL homologue E1B975, AcK-HIST1H2BL homologue E1BAA6, AcK-HIST1H2BL homologue E1BDE9, AcK-HIST1H2BL homologue E1BL10, AcK-HIST1H2BL homologue E1BL49, AcK-HIST1H2BL homologue E1BM22, AcK-HIST1H2BL homologue E1BPK0, AcK-HIST1H2BL homologue F1MJU1, AcK-HIST1H2BL homologue F1N6G1, AcK-HIST1H2BL homologue G3MWH4, AcK-HIST1H2BL homologue G3MXG7, AcK-HIST1H2BL homologue G3MXL0, AcK-HIST1H2BL homologue G3MXT2, AcK-HIST1H2BL homologue G3MYB1, AcK-HIST1H2BL homologue G3MZR4, AcK-HIST1H2BL homologue G3N011, AcK-HIST1H2BL homologue G3N080, AcK-HIST1H2BL homologue G3N0F3, AcK-HIST1H2BL homologue G3N0L9, AcK-HIST1H2BL homologue G3N1G0, AcK-HIST1H2BL homologue G3N1R5, AcK-HIST1H2BL homologue G3N3L9, AcK-HIST1H2BL homologue G5E6I9, AcK-HIST1H2BL homologue G5E6T5, AcK-HIST1H2BC homologue H2BC13, H2B {N6-acetyl-L-lysine}
  AcK-HIST1H2BL homologue E1B7N8: with N6-acetyl-L-lysine
  AcK-HIST1H2BL homologue E1B896: with N6-acetyl-L-lysine
  AcK-HIST1H2BL homologue E1B975: with N6-acetyl-L-lysine
  AcK-HIST1H2BL homologue E1BAA6: with N6-acetyl-L-lysine
  AcK-HIST1H2BL homologue E1BDE9: with N6-acetyl-L-lysine
  AcK-HIST1H2BL homologue E1BL10: with N6-acetyl-L-lysine
  AcK-HIST1H2BL homologue E1BL49: with N6-acetyl-L-lysine
  AcK-HIST1H2BL homologue E1BM22: with N6-acetyl-L-lysine
  AcK-HIST1H2BL homologue E1BPK0: with N6-acetyl-L-lysine
  AcK-HIST1H2BL homologue F1MJU1: with N6-acetyl-L-lysine
  AcK-HIST1H2BL homologue F1N6G1: with N6-acetyl-L-lysine
  AcK-HIST1H2BL homologue G3MWH4: with N6-acetyl-L-lysine
  AcK-HIST1H2BL homologue G3MXG7: with N6-acetyl-L-lysine
  AcK-HIST1H2BL homologue G3MXL0: with N6-acetyl-L-lysine
  AcK-HIST1H2BL homologue G3MXT2: with N6-acetyl-L-lysine
  AcK-HIST1H2BL homologue G3MYB1: with N6-acetyl-L-lysine
  AcK-HIST1H2BL homologue G3MZR4: with N6-acetyl-L-lysine
  AcK-HIST1H2BL homologue G3N011: with N6-acetyl-L-lysine
  AcK-HIST1H2BL homologue G3N080: with N6-acetyl-L-lysine
  AcK-HIST1H2BL homologue G3N0F3: with N6-acetyl-L-lysine
  AcK-HIST1H2BL homologue G3N0L9: with N6-acetyl-L-lysine
  AcK-HIST1H2BL homologue G3N1G0: with N6-acetyl-L-lysine
  AcK-HIST1H2BL homologue G3N1R5: with N6-acetyl-L-lysine
  AcK-HIST1H2BL homologue G3N3L9: with N6-acetyl-L-lysine
  AcK-HIST1H2BL homologue G5E6I9: with N6-acetyl-L-lysine
  AcK-HIST1H2BL homologue G5E6T5: with N6-acetyl-L-lysine
  AcK-HIST1H2BN homologue H2AC12: with N6-acetyl-L-lysine
  AcK-HIST1H2BO homologue G3MXG1: with N6-acetyl-L-lysine
  Ack-HIST2H2BE homologue E1BHL3: with N6-acetyl-L-lysine
  AcK-HIST3H2BB homologue H2BC26: with N6-acetyl-L-lysine
  p-T69,T71-ATF2 homologue F1N177: with O-phospho-L-threonine at 71, O-phospho-L-threonine at 69
Evidence (PubMed): 12110590, 7737129, 7737130, 19647037, 11402330, 10821277

Step 4. Type B histone acetlytransferase complex acetylates histone H4
Inputs: H4_BOVIN (H4C3) + 2 Ac-CoA
Outputs: 2 CoA + AcK5,12-HIST1H4A (H4C3)
Compartment: nucleoplasm
Catalysed by: HAT1:RBBP7, histone acetyltransferase activity (EC 2.3.1.48)
Where:
  AcK5,12-HIST1H4A (H4C3): with N6-acetyl-L-lysine at 6, N6-acetyl-L-lysine at 13
  HAT1:RBBP7 = complex of RBBP7, HAT1
Evidence (PubMed): 20953179, 9427644, 23653357

Step 5. MSL acetylates histone H4
Inputs: H4_BOVIN (H4C3) + Ac-CoA
Outputs: CoA + AcK17-HIST1H4 (H4C3)
Compartment: nucleoplasm
Catalysed by: MSL, histone acetyltransferase activity (EC 2.3.1.48)
Where:
  AcK17-HIST1H4 (H4C3): with N6-acetyl-L-lysine at 17
  MSL = complex of MSL1, KAT8, MSL2, MSL3
Evidence (PubMed): 10786633, 10594033, 16227571, 20018852, 22421046, 7981944, 16543150

Step 6. EP300 acetylates histone H2A, H2B, H3, H4
Inputs: Histone H2A, H2B, H3, H4 + Ac-CoA
Outputs: CoA + AcK-histone H2A, H2B, H3, H4
Compartment: nucleoplasm
Catalysed by: EP300, histone acetyltransferase activity (EC 2.3.1.48)
Where:
  Histone H2A, H2B, H3, H4 = any of Histone H2A, Histone H2B, Replicative histone H3, H4_BOVIN (H4C3)
  Histone H2A = any of Histone HIST1H2A, Histone HIST2H2A, HIST3H2A homologue H2AC25
  Histone HIST1H2A = any of LOC614881, HIST1H2AB homologue F2Z4G5, H2AC6, A0A3Q1N7K2, HIST1H2AG homologue H2AC10, HIST1H2AH homologue H2AC17, HIST1H2AJ homologue H2AC12
  Histone HIST2H2A = any of HIST2H2AA3 homologue H2AC21, HIST2H2AB homologue F2Z4I6, HIST2H2AC homologue F1MRN2
  Replicative histone H3 = any of HIST3H3 (LOC107131750), HIST2H3A (LOC115945173)
  AcK-histone H2A, H2B, H3, H4 = any of AcK6-histone H2A, AcK(6,13,16,21)- histone H2B, AcK(5,15,19,24)-histone H3, AcK(6,9,13,17)-HIST1H4
  AcK6-histone H2A = any of AcK6-histone HIST1H2A, AcK6-histone HIST2H2A, AcK6-HIST3H2A homologue H2AC25
  AcK6-histone HIST1H2A = any of Ack6-HIST1H2AA (LOC614881), Ack6-HIST1H2AB homologue F2Z4G5, H2AC6 {N6-acetyl-L-lysine at 6}, Ack6-HIST1H2AD homologue A0A3Q1N7K2, Ack6-HIST1H2AG homologue H2AC10, Ack6-HIST1H2AH homologue H2AC17, Ack6-HIST1H2AJ homologue H2AC12
  Ack6-HIST1H2AA (LOC614881): with N6-acetyl-L-lysine at 6
  Ack6-HIST1H2AB homologue F2Z4G5: with N6-acetyl-L-lysine at 6
  Ack6-HIST1H2AD homologue A0A3Q1N7K2: with N6-acetyl-L-lysine at 6
  Ack6-HIST1H2AG homologue H2AC10: with N6-acetyl-L-lysine at 6
  Ack6-HIST1H2AH homologue H2AC17: with N6-acetyl-L-lysine at 6
  Ack6-HIST1H2AJ homologue H2AC12: with N6-acetyl-L-lysine at 6
  AcK6-histone HIST2H2A = any of AcK6-HIST2H2AA3 homologue H2AC21, AcK6-HIST2H2AB homologue F2Z4I6, AcK6-HIST2H2AC homologue F1MRN2
  AcK6-HIST2H2AA3 homologue H2AC21: with N6-acetyl-L-lysine at 6
  AcK6-HIST2H2AB homologue F2Z4I6: with N6-acetyl-L-lysine at 6
  AcK6-HIST2H2AC homologue F1MRN2: with N6-acetyl-L-lysine at 6
  AcK6-HIST3H2A homologue H2AC25: with N6-acetyl-L-lysine at 6
  AcK(6,13,16,21)- histone H2B = any of AcK(6,13,16,21)-histone HIST1H2B, AcK(6,13,16,21)-HIST2H2BE, H2BC5 {N6-acetyl-L-lysine at 6}, AcK6-HIST3H2BB homologue H2BC26
  AcK(6,13,16,21)-histone HIST1H2B = any of AcK(6,13,16,21)-HIST1H2BB, AcK(6,13,16,21)-HIST1H2BC, AcK(6,13,16,21)-HIST1H2BH, AcK(6,13,16,21)-HIST1H2BJ, AcK(6,13,16,21)-HIST1H2BK, AcK(6,13,16,21)-HIST1H2BL, AcK6-HIST1H2BN homologue H2AC12, AcK(6,13,16,21)-HIST1H2BO
  AcK(6,13,16,21)-HIST1H2BB = any of AcK6-HIST1H2BB homologue H2AC20, AcK13-HIST1H2BB homologue H2AC20, AcK16-HIST1H2BB homologue H2AC20, AcK21-HIST1H2BB homologue H2AC20
  AcK6-HIST1H2BB homologue H2AC20: with N6-acetyl-L-lysine at 6
  AcK13-HIST1H2BB homologue H2AC20: with N6-acetyl-L-lysine at 13
  AcK16-HIST1H2BB homologue H2AC20: with N6-acetyl-L-lysine at 16
  AcK21-HIST1H2BB homologue H2AC20: with N6-acetyl-L-lysine at 21
  AcK(6,13,16,21)-HIST1H2BC = any of AcK6-HIST1H2BC homologue H2BC13, AcK13-HIST1H2BC homologue H2BC13, AcK16-HIST1H2BC homologue H2BC13, AcK21-HIST1H2BC homologue H2BC13
  AcK6-HIST1H2BC homologue H2BC13: with N6-acetyl-L-lysine at 6
  AcK13-HIST1H2BC homologue H2BC13: with N6-acetyl-L-lysine at 13
  AcK16-HIST1H2BC homologue H2BC13: with N6-acetyl-L-lysine at 16
  AcK21-HIST1H2BC homologue H2BC13: with N6-acetyl-L-lysine at 21
  AcK(6,13,16,21)-HIST1H2BH = any of AcK6-HIST1H2BH homologue F2Z4E8, AcK13-HIST1H2BH homologue F2Z4E8, AcK16-HIST1H2BH homologue F2Z4E8, AcK21-HIST1H2BH homologue F2Z4E8
  AcK6-HIST1H2BH homologue F2Z4E8: with N6-acetyl-L-lysine at 6
  AcK13-HIST1H2BH homologue F2Z4E8: with N6-acetyl-L-lysine at 13
  AcK16-HIST1H2BH homologue F2Z4E8: with N6-acetyl-L-lysine at 16
  AcK21-HIST1H2BH homologue F2Z4E8: with N6-acetyl-L-lysine at 21
  AcK(6,13,16,21)-HIST1H2BJ = any of AcK6-HIST1H2BJ homologue A0A3Q1MEU7, AcK13-HIST1H2BJ homologue A0A3Q1MEU7, AcK16-HIST1H2BJ homologue A0A3Q1MEU7, AcK21-HIST1H2BJ homologue A0A3Q1MEU7
  AcK6-HIST1H2BJ homologue A0A3Q1MEU7: with N6-acetyl-L-lysine at 6
  AcK13-HIST1H2BJ homologue A0A3Q1MEU7: with N6-acetyl-L-lysine at 13
  AcK16-HIST1H2BJ homologue A0A3Q1MEU7: with N6-acetyl-L-lysine at 16
  AcK21-HIST1H2BJ homologue A0A3Q1MEU7: with N6-acetyl-L-lysine at 21
  AcK(6,13,16,21)-HIST1H2BK = any of AcK6-HIST1H2BK homologue A0A452DJK3, AcK13-HIST1H2BK homologue A0A452DJK3, AcK16-HIST1H2BK homologue A0A452DJK3, AcK21-HIST1H2BK homologue A0A452DJK3
  AcK6-HIST1H2BK homologue A0A452DJK3: with N6-acetyl-L-lysine at 6
  AcK13-HIST1H2BK homologue A0A452DJK3: with N6-acetyl-L-lysine at 13
  AcK16-HIST1H2BK homologue A0A452DJK3: with N6-acetyl-L-lysine at 16
  AcK21-HIST1H2BK homologue A0A452DJK3: with N6-acetyl-L-lysine at 21
  AcK(6,13,16,21)-HIST1H2BL = any of Homologues of AcK6-HIST1H2BL, Homologues of AcK13-HIST1H2BL, Homologues of AcK16-HIST1H2BL, Homologues of AcK21-HIST1H2BL
  Homologues of AcK6-HIST1H2BL = any of AcK6-HIST1H2BL homologue E1B7N8, AcK6-HIST1H2BL homologue E1B896, AcK6-HIST1H2BL homologue E1B975, AcK6-HIST1H2BL homologue E1BAA6, AcK6-HIST1H2BL homologue E1BDE9, AcK6-HIST1H2BL homologue E1BL10, AcK6-HIST1H2BL homologue E1BL49, AcK6-HIST1H2BL homologue E1BM22, AcK6-HIST1H2BL homologue E1BPK0, AcK6-HIST1H2BL homologue F1MJU1, AcK6-HIST1H2BL homologue F1N6G1, AcK6-HIST1H2BL homologue G3MWH4, AcK6-HIST1H2BL homologue G3MXG7, AcK6-HIST1H2BL homologue G3MXL0, AcK6-HIST1H2BL homologue G3MXT2, AcK6-HIST1H2BL homologue G3MYB1, AcK6-HIST1H2BL homologue G3MZR4, AcK6-HIST1H2BL homologue G3N011, AcK6-HIST1H2BL homologue G3N080, AcK6-HIST1H2BL homologue G3N0F3, AcK6-HIST1H2BL homologue G3N0L9, AcK6-HIST1H2BL homologue G3N1G0, AcK6-HIST1H2BL homologue G3N1R5, AcK6-HIST1H2BL homologue G3N3L9, AcK6-HIST1H2BL homologue G5E6I9, AcK6-HIST1H2BL homologue G5E6T5, AcK6-HIST1H2BC homologue H2BC13, H2B {N6-acetyl-L-lysine at 6}
  AcK6-HIST1H2BL homologue E1B7N8: with N6-acetyl-L-lysine at 6
  AcK6-HIST1H2BL homologue E1B896: with N6-acetyl-L-lysine at 6
  AcK6-HIST1H2BL homologue E1B975: with N6-acetyl-L-lysine at 6
  AcK6-HIST1H2BL homologue E1BAA6: with N6-acetyl-L-lysine at 6
  AcK6-HIST1H2BL homologue E1BDE9: with N6-acetyl-L-lysine at 6
  AcK6-HIST1H2BL homologue E1BL10: with N6-acetyl-L-lysine at 6
  AcK6-HIST1H2BL homologue E1BL49: with N6-acetyl-L-lysine at 6
  AcK6-HIST1H2BL homologue E1BM22: with N6-acetyl-L-lysine at 6
  AcK6-HIST1H2BL homologue E1BPK0: with N6-acetyl-L-lysine at 6
  AcK6-HIST1H2BL homologue F1MJU1: with N6-acetyl-L-lysine at 6
  AcK6-HIST1H2BL homologue F1N6G1: with N6-acetyl-L-lysine at 6
  AcK6-HIST1H2BL homologue G3MWH4: with N6-acetyl-L-lysine at 6
  AcK6-HIST1H2BL homologue G3MXG7: with N6-acetyl-L-lysine at 6
  AcK6-HIST1H2BL homologue G3MXL0: with N6-acetyl-L-lysine at 6
  AcK6-HIST1H2BL homologue G3MXT2: with N6-acetyl-L-lysine at 6
  AcK6-HIST1H2BL homologue G3MYB1: with N6-acetyl-L-lysine at 6
  AcK6-HIST1H2BL homologue G3MZR4: with N6-acetyl-L-lysine at 6
  AcK6-HIST1H2BL homologue G3N011: with N6-acetyl-L-lysine at 6
  AcK6-HIST1H2BL homologue G3N080: with N6-acetyl-L-lysine at 6
  AcK6-HIST1H2BL homologue G3N0F3: with N6-acetyl-L-lysine at 6
  AcK6-HIST1H2BL homologue G3N0L9: with N6-acetyl-L-lysine at 6
  AcK6-HIST1H2BL homologue G3N1G0: with N6-acetyl-L-lysine at 6
  AcK6-HIST1H2BL homologue G3N1R5: with N6-acetyl-L-lysine at 6
  AcK6-HIST1H2BL homologue G3N3L9: with N6-acetyl-L-lysine at 6
  AcK6-HIST1H2BL homologue G5E6I9: with N6-acetyl-L-lysine at 6
  AcK6-HIST1H2BL homologue G5E6T5: with N6-acetyl-L-lysine at 6
  Homologues of AcK13-HIST1H2BL = any of AcK13-HIST1H2BL homologue E1B7N8, AcK13-HIST1H2BL homologue E1B896, AcK13-HIST1H2BL homologue E1B975, AcK13-HIST1H2BL homologue E1BAA6, AcK13-HIST1H2BL homologue E1BDE9, AcK13-HIST1H2BL homologue E1BL10, AcK13-HIST1H2BL homologue E1BL49, AcK13-HIST1H2BL homologue E1BM22, AcK13-HIST1H2BL homologue E1BPK0, AcK13-HIST1H2BL homologue F1MJU1, AcK13-HIST1H2BL homologue F1N6G1, AcK13-HIST1H2BL homologue G3MWH4, AcK13-HIST1H2BL homologue G3MXG7, AcK13-HIST1H2BL homologue G3MXL0, AcK13-HIST1H2BL homologue G3MXT2, AcK13-HIST1H2BL homologue G3MYB1, AcK13-HIST1H2BL homologue G3MZR4, AcK13-HIST1H2BL homologue G3N011, AcK13-HIST1H2BL homologue G3N080, AcK13-HIST1H2BL homologue G3N0F3, AcK13-HIST1H2BL homologue G3N0L9, AcK13-HIST1H2BL homologue G3N1G0, AcK13-HIST1H2BL homologue G3N1R5, AcK13-HIST1H2BL homologue G3N3L9, AcK13-HIST1H2BL homologue G5E6I9, AcK13-HIST1H2BL homologue G5E6T5, AcK13-HIST1H2BC homologue H2BC13, H2B {N6-acetyl-L-lysine at 13}
  AcK13-HIST1H2BL homologue E1B7N8: with N6-acetyl-L-lysine at 13
  AcK13-HIST1H2BL homologue E1B896: with N6-acetyl-L-lysine at 13
  AcK13-HIST1H2BL homologue E1B975: with N6-acetyl-L-lysine at 13
  AcK13-HIST1H2BL homologue E1BAA6: with N6-acetyl-L-lysine at 13
  AcK13-HIST1H2BL homologue E1BDE9: with N6-acetyl-L-lysine at 13
  AcK13-HIST1H2BL homologue E1BL10: with N6-acetyl-L-lysine at 13
  AcK13-HIST1H2BL homologue E1BL49: with N6-acetyl-L-lysine at 13
  AcK13-HIST1H2BL homologue E1BM22: with N6-acetyl-L-lysine at 13
  AcK13-HIST1H2BL homologue E1BPK0: with N6-acetyl-L-lysine at 13
  AcK13-HIST1H2BL homologue F1MJU1: with N6-acetyl-L-lysine at 13
  AcK13-HIST1H2BL homologue F1N6G1: with N6-acetyl-L-lysine at 13
  AcK13-HIST1H2BL homologue G3MWH4: with N6-acetyl-L-lysine at 13
  AcK13-HIST1H2BL homologue G3MXG7: with N6-acetyl-L-lysine at 13
  AcK13-HIST1H2BL homologue G3MXL0: with N6-acetyl-L-lysine at 13
  AcK13-HIST1H2BL homologue G3MXT2: with N6-acetyl-L-lysine at 13
  AcK13-HIST1H2BL homologue G3MYB1: with N6-acetyl-L-lysine at 13
  AcK13-HIST1H2BL homologue G3MZR4: with N6-acetyl-L-lysine at 13
  AcK13-HIST1H2BL homologue G3N011: with N6-acetyl-L-lysine at 13
  AcK13-HIST1H2BL homologue G3N080: with N6-acetyl-L-lysine at 13
  AcK13-HIST1H2BL homologue G3N0F3: with N6-acetyl-L-lysine at 13
  AcK13-HIST1H2BL homologue G3N0L9: with N6-acetyl-L-lysine at 13
  AcK13-HIST1H2BL homologue G3N1G0: with N6-acetyl-L-lysine at 13
  AcK13-HIST1H2BL homologue G3N1R5: with N6-acetyl-L-lysine at 13
  AcK13-HIST1H2BL homologue G3N3L9: with N6-acetyl-L-lysine at 13
  AcK13-HIST1H2BL homologue G5E6I9: with N6-acetyl-L-lysine at 13
  AcK13-HIST1H2BL homologue G5E6T5: with N6-acetyl-L-lysine at 13
  Homologues of AcK16-HIST1H2BL = any of AcK16-HIST1H2BL homologue E1B7N8, AcK16-HIST1H2BL homologue E1B896, AcK16-HIST1H2BL homologue E1B975, AcK16-HIST1H2BL homologue E1BAA6, AcK16-HIST1H2BL homologue E1BDE9, AcK16-HIST1H2BL homologue E1BL10, AcK16-HIST1H2BL homologue E1BL49, AcK16-HIST1H2BL homologue E1BM22, AcK16-HIST1H2BL homologue E1BPK0, AcK16-HIST1H2BL homologue F1MJU1, AcK16-HIST1H2BL homologue F1N6G1, AcK16-HIST1H2BL homologue G3MWH4, AcK16-HIST1H2BL homologue G3MXG7, AcK16-HIST1H2BL homologue G3MXL0, AcK16-HIST1H2BL homologue G3MXT2, AcK16-HIST1H2BL homologue G3MYB1, AcK16-HIST1H2BL homologue G3MZR4, AcK16-HIST1H2BL homologue G3N011, AcK16-HIST1H2BL homologue G3N080, AcK16-HIST1H2BL homologue G3N0F3, AcK16-HIST1H2BL homologue G3N0L9, AcK16-HIST1H2BL homologue G3N1G0, AcK16-HIST1H2BL homologue G3N1R5, AcK16-HIST1H2BL homologue G3N3L9, AcK16-HIST1H2BL homologue G5E6I9, AcK16-HIST1H2BL homologue G5E6T5, AcK16-HIST1H2BC homologue H2BC13, H2B {N6-acetyl-L-lysine at 16}
  AcK16-HIST1H2BL homologue E1B7N8: with N6-acetyl-L-lysine at 16
  AcK16-HIST1H2BL homologue E1B896: with N6-acetyl-L-lysine at 16
  AcK16-HIST1H2BL homologue E1B975: with N6-acetyl-L-lysine at 16
  AcK16-HIST1H2BL homologue E1BAA6: with N6-acetyl-L-lysine at 16
  AcK16-HIST1H2BL homologue E1BDE9: with N6-acetyl-L-lysine at 16
  AcK16-HIST1H2BL homologue E1BL10: with N6-acetyl-L-lysine at 16
  AcK16-HIST1H2BL homologue E1BL49: with N6-acetyl-L-lysine at 16
  AcK16-HIST1H2BL homologue E1BM22: with N6-acetyl-L-lysine at 16
  AcK16-HIST1H2BL homologue E1BPK0: with N6-acetyl-L-lysine at 16
  AcK16-HIST1H2BL homologue F1MJU1: with N6-acetyl-L-lysine at 16
  AcK16-HIST1H2BL homologue F1N6G1: with N6-acetyl-L-lysine at 16
  AcK16-HIST1H2BL homologue G3MWH4: with N6-acetyl-L-lysine at 16
  AcK16-HIST1H2BL homologue G3MXG7: with N6-acetyl-L-lysine at 16
  AcK16-HIST1H2BL homologue G3MXL0: with N6-acetyl-L-lysine at 16
  AcK16-HIST1H2BL homologue G3MXT2: with N6-acetyl-L-lysine at 16
  AcK16-HIST1H2BL homologue G3MYB1: with N6-acetyl-L-lysine at 16
  AcK16-HIST1H2BL homologue G3MZR4: with N6-acetyl-L-lysine at 16
  AcK16-HIST1H2BL homologue G3N011: with N6-acetyl-L-lysine at 16
  AcK16-HIST1H2BL homologue G3N080: with N6-acetyl-L-lysine at 16
  AcK16-HIST1H2BL homologue G3N0F3: with N6-acetyl-L-lysine at 16
  AcK16-HIST1H2BL homologue G3N0L9: with N6-acetyl-L-lysine at 16
  AcK16-HIST1H2BL homologue G3N1G0: with N6-acetyl-L-lysine at 16
  AcK16-HIST1H2BL homologue G3N1R5: with N6-acetyl-L-lysine at 16
  AcK16-HIST1H2BL homologue G3N3L9: with N6-acetyl-L-lysine at 16
  AcK16-HIST1H2BL homologue G5E6I9: with N6-acetyl-L-lysine at 16
  AcK16-HIST1H2BL homologue G5E6T5: with N6-acetyl-L-lysine at 16
  Homologues of AcK21-HIST1H2BL = any of AcK21-HIST1H2BL homologue E1B7N8, AcK21-HIST1H2BL homologue E1B896, AcK21-HIST1H2BL homologue E1B975, AcK21-HIST1H2BL homologue E1BAA6, AcK21-HIST1H2BL homologue E1BDE9, AcK21-HIST1H2BL homologue E1BL10, AcK21-HIST1H2BL homologue E1BL49, AcK21-HIST1H2BL homologue E1BM22, AcK21-HIST1H2BL homologue E1BPK0, AcK21-HIST1H2BL homologue F1MJU1, AcK21-HIST1H2BL homologue F1N6G1, AcK21-HIST1H2BL homologue G3MWH4, AcK21-HIST1H2BL homologue G3MXG7, AcK21-HIST1H2BL homologue G3MXL0, AcK21-HIST1H2BL homologue G3MXT2, AcK21-HIST1H2BL homologue G3MYB1, AcK21-HIST1H2BL homologue G3MZR4, AcK21-HIST1H2BL homologue G3N011, AcK21-HIST1H2BL homologue G3N080, AcK21-HIST1H2BL homologue G3N0F3, AcK21-HIST1H2BL homologue G3N0L9, AcK21-HIST1H2BL homologue G3N1G0, AcK21-HIST1H2BL homologue G3N1R5, AcK21-HIST1H2BL homologue G3N3L9, AcK21-HIST1H2BL homologue G5E6I9, AcK21-HIST1H2BL homologue G5E6T5, AcK21-HIST1H2BC homologue H2BC13, H2B {N6-acetyl-L-lysine at 21}
  AcK21-HIST1H2BL homologue E1B7N8: with N6-acetyl-L-lysine at 21
  AcK21-HIST1H2BL homologue E1B896: with N6-acetyl-L-lysine at 21
  AcK21-HIST1H2BL homologue E1B975: with N6-acetyl-L-lysine at 21
  AcK21-HIST1H2BL homologue E1BAA6: with N6-acetyl-L-lysine at 21
  AcK21-HIST1H2BL homologue E1BDE9: with N6-acetyl-L-lysine at 21
  AcK21-HIST1H2BL homologue E1BL10: with N6-acetyl-L-lysine at 21
  AcK21-HIST1H2BL homologue E1BL49: with N6-acetyl-L-lysine at 21
  AcK21-HIST1H2BL homologue E1BM22: with N6-acetyl-L-lysine at 21
  AcK21-HIST1H2BL homologue E1BPK0: with N6-acetyl-L-lysine at 21
  AcK21-HIST1H2BL homologue F1MJU1: with N6-acetyl-L-lysine at 21
  AcK21-HIST1H2BL homologue F1N6G1: with N6-acetyl-L-lysine at 21
  AcK21-HIST1H2BL homologue G3MWH4: with N6-acetyl-L-lysine at 21
  AcK21-HIST1H2BL homologue G3MXG7: with N6-acetyl-L-lysine at 21
  AcK21-HIST1H2BL homologue G3MXL0: with N6-acetyl-L-lysine at 21
  AcK21-HIST1H2BL homologue G3MXT2: with N6-acetyl-L-lysine at 21
  AcK21-HIST1H2BL homologue G3MYB1: with N6-acetyl-L-lysine at 21
  AcK21-HIST1H2BL homologue G3MZR4: with N6-acetyl-L-lysine at 21
  AcK21-HIST1H2BL homologue G3N011: with N6-acetyl-L-lysine at 21
  AcK21-HIST1H2BL homologue G3N080: with N6-acetyl-L-lysine at 21
  AcK21-HIST1H2BL homologue G3N0F3: with N6-acetyl-L-lysine at 21
  AcK21-HIST1H2BL homologue G3N0L9: with N6-acetyl-L-lysine at 21
  AcK21-HIST1H2BL homologue G3N1G0: with N6-acetyl-L-lysine at 21
  AcK21-HIST1H2BL homologue G3N1R5: with N6-acetyl-L-lysine at 21
  AcK21-HIST1H2BL homologue G3N3L9: with N6-acetyl-L-lysine at 21
  AcK21-HIST1H2BL homologue G5E6I9: with N6-acetyl-L-lysine at 21
  AcK21-HIST1H2BL homologue G5E6T5: with N6-acetyl-L-lysine at 21
  AcK6-HIST1H2BN homologue H2AC12: with N6-acetyl-L-lysine at 6
  AcK(6,13,16,21)-HIST1H2BO = any of AcK6-HIST1H2BO homologue G3MXG1, AcK13-HIST1H2BO homologue G3MXG1, AcK16-HIST1H2BO homologue G3MXG1, AcK21-HIST1H2BO homologue G3MXG1
  AcK6-HIST1H2BO homologue G3MXG1: with N6-acetyl-L-lysine at 6
  AcK13-HIST1H2BO homologue G3MXG1: with N6-acetyl-L-lysine at 13
  AcK16-HIST1H2BO homologue G3MXG1: with N6-acetyl-L-lysine at 16
  AcK21-HIST1H2BO homologue G3MXG1: with N6-acetyl-L-lysine at 21
  AcK(6,13,16,21)-HIST2H2BE = any of AcK6-HIST2H2BE homologue E1BHL3, AcK13-HIST2H2BE homologue E1BHL3, AcK16-HIST2H2BE homologue E1BHL3, AcK21-HIST2H2BE homologue E1BHL3
  AcK6-HIST2H2BE homologue E1BHL3: with N6-acetyl-L-lysine at 6
  AcK13-HIST2H2BE homologue E1BHL3: with N6-acetyl-L-lysine at 13
  AcK16-HIST2H2BE homologue E1BHL3: with N6-acetyl-L-lysine at 16
  AcK21-HIST2H2BE homologue E1BHL3: with N6-acetyl-L-lysine at 21
  AcK6-HIST3H2BB homologue H2BC26: with N6-acetyl-L-lysine at 6
  AcK(5,15,19,24)-histone H3 = any of AcK(5,15,19,24)-HIST1H3A, AcK(5,15,19,24)-HIST2H3A
  AcK(5,15,19,24)-HIST1H3A = any of AcK5-HIST1H3A (LOC107131750), Ack15-HIST1H3A (LOC107131750), AcK19-HIST1H3A (LOC107131750), AcK24-HIST1H3A (LOC107131750)
  AcK5-HIST1H3A (LOC107131750): with N6-acetyl-L-lysine at 5
  Ack15-HIST1H3A (LOC107131750): with N6-acetyl-L-lysine at 15
  AcK19-HIST1H3A (LOC107131750): with N6-acetyl-L-lysine at 16
  AcK24-HIST1H3A (LOC107131750): with N6-acetyl-L-lysine at 24
  AcK(5,15,19,24)-HIST2H3A = any of AcK5-HIST2H3A (LOC115945173), Ack15-HIST2H3A (LOC115945173), AcK19-HIST2H3A (LOC115945173), AcK24-HIST2H3A (LOC115945173)
  AcK5-HIST2H3A (LOC115945173): with N6-acetyl-L-lysine at 5
  Ack15-HIST2H3A (LOC115945173): with N6-acetyl-L-lysine at 15
  AcK19-HIST2H3A (LOC115945173): with N6-acetyl-L-lysine at 19
  AcK24-HIST2H3A (LOC115945173): with N6-acetyl-L-lysine at 24
  AcK(6,9,13,17)-HIST1H4 = any of AcK6-HIST1H4 (H4C3), AcK9-HIST1H4 (H4C3), AcK13-HIST1H4 (H4C3), AcK17-HIST1H4 (H4C3)
  AcK6-HIST1H4 (H4C3): with N6-acetyl-L-lysine at 6
  AcK9-HIST1H4 (H4C3): with N6-acetyl-L-lysine at 9
  AcK13-HIST1H4 (H4C3): with N6-acetyl-L-lysine at 13
Evidence (PubMed): 16428436, 8945521, 9880483, 15313412, 9288740, 9590171

Step 7. KAT6A, KAT6B-containing ING5 complexes acetylate replicative histone H3
Inputs: Replicative histone H3 + Ac-CoA
Outputs: CoA + AcK15-histone H3
Compartment: nucleoplasm
Catalysed by: KAT6:ING5:MEAF6:BRPF1,(2,3), histone acetyltransferase activity (EC 2.3.1.48)
Where:
  AcK15-histone H3 = any of Ack15-HIST1H3A (LOC107131750), Ack15-HIST2H3A (LOC115945173)
  KAT6:ING5:MEAF6:BRPF1,(2,3) = complex of BRPF1, (BRPF2, 3), KAT6A,B, MEAF6, ING5
  BRPF1, (BRPF2, 3) = any of BRPF1, BRD1, BRPF3
  KAT6A,B = any of KAT6A, KAT6B
Evidence (PubMed): 17694082, 10497217, 23436491, 11313971, 18794358, 22265014, 16651658, 16387653, 8782817, 8782818

Step 8. NCOA2(869-1464) binds KAT6A(1-1118)
Inputs: KAT6A + NCOA2 (869-1464)
Outputs: NCOA2(869-1464):KAT6A(1-1118)
Compartment: nucleoplasm
Where:
  NCOA2(869-1464):KAT6A(1-1118) = complex of KAT6A, NCOA2 (869-1464)
Evidence (PubMed): 9558366

Step 9. NSL acetylates histone H4
Inputs: 3 H4_BOVIN (H4C3) + Ac-CoA
Outputs: CoA + AcK-HIST1H4
Compartment: nucleoplasm
Catalysed by: NSL (PHF20), histone acetyltransferase activity (EC 2.3.1.48)
Where:
  AcK-HIST1H4 = any of AcK6-HIST1H4 (H4C3), AcK9-HIST1H4 (H4C3), AcK17-HIST1H4 (H4C3)
  NSL (PHF20) = complex of KANSL3, KANSL2, OGT, KAT8, KANSL1, HCFC1, MCRS1, WDR5, PHF20
Evidence (PubMed): 16227571, 20018852, 16543150

Members (81): A0A3Q1LVG0, A0A3Q1MEU7, A0A3Q1N7K2, A0A452DJK3, BRD1, BRPF1, BRPF3, E1B7N8, E1B896, E1B975, E1BAA6, E1BDE9, E1BHL3, E1BL10, E1BL49, E1BM22, E1BPK0, EP300, F1MJU1, F1MRN2, F1N177, F1N6G1, F2Z4E8, F2Z4G5, F2Z4I6, G3MWH4, G3MXG1, G3MXG7, G3MXL0, G3MXT2, G3MYB1, G3MZR4, G3N011, G3N080, G3N0F3, G3N0L9, G3N1G0, G3N1R5, G3N3L9, G5E6I9, G5E6T5, H2AC10, H2AC12, H2AC17, H2AC20, H2AC21, H2AC25, H2AC6, H2B, H2BC13, H2BC26, H2BC5, H4C3, HAT1, HCFC1, ING4, ING5, JADE2, JADE3, KANSL1, KANSL2, KANSL3, KAT6A, KAT6B, KAT7, KAT8, LOC107131750, LOC115945173, LOC614881, MCRS1, MEAF6, MSL1, MSL2, MSL3, NCOA1, NCOA2, OGT, PAX3, PHF20, RBBP7, WDR5